Organism: Erigeron canadensis
Source: MapMan bin assignment (PLAZA 5.0)

Genes assigned to this bin (1):
- ECA248G3582

MapMan bin: RNA biosynthesis > RNA polymerase II-dependent transcription > transcription co-activation > SAGA complex > SPT recruitment module > component SPT3/TAF13
Identifier: 15.3.4.3.3.5
Parent bin: RNA biosynthesis > RNA polymerase II-dependent transcription > transcription co-activation > SAGA complex > SPT recruitment module
